Transport, extracellular in Spongiibacter marinus DSM 19753
Subsystem of EMBL GEMs Spongiibacter marinus DSM 19753, a genome-scale metabolic model of Spongiibacter marinus DSM 19753. It holds 25 reactions and 13 genes.
The model file names no subsystems; reactions are grouped by the subsystem or pathway that their identifiers have in BiGG, VMH, KEGG or MetaCyc, so a group may be only a fragment of its pathway.

1. Acetaldehyde reversible transport (ACALDt)
   Acetaldehyde [extracellular space] <-> Acetaldehyde [cytosol]
   Genes: none (spontaneous)

2. L alanine reversible transport via proton symport (ALAt2r)
   L-Alanine [extracellular space] + H+ [extracellular space] <-> L-Alanine [cytosol] + H+ [cytosol]
   Genes: WP_027872532.1

3. Alanine-Sodium symporter (ALAt4)
   L-Alanine [extracellular space] + Sodium [extracellular space] -> L-Alanine [cytosol] + Sodium [cytosol]
   Genes: WP_027872532.1

4. L arganine reversible transport via proton symport (ARGt2r)
   L-Arginine [extracellular space] + H+ [extracellular space] -> L-Arginine [cytosol] + H+ [cytosol]
   Genes: WP_036256007.1

5. Butyrate transport via proton symport, reversible (BUTt2r)
   Butyrate (n-C4:0) [extracellular space] + H+ [extracellular space] <-> Butyrate (n-C4:0) [cytosol] + H+ [cytosol]

6. Benzoate transport (diffusion) (BZt)
   Benzoate [extracellular space] <-> Benzoate [cytosol]
   Genes: none (spontaneous)

7. Lysine/Cadaverine antiporter (CADVt)
   1,5-Diaminopentane [cytosol] + H+ [extracellular space] + L-Lysine [extracellular space] -> H+ [cytosol] + L-Lysine [cytosol] + 1,5-Diaminopentane [extracellular space]

8. CO2 transporter via diffusion (CO2t)
   CO2 [extracellular space] <-> CO2 [cytosol]
   Genes: none (spontaneous)

9. Ethanolamine transport via diffusion  extracellular (ETHAt)
   Ethanolamine [extracellular space] <-> Ethanolamine [cytosol]

10. Glyceraldehyde facilitated diffusion (GLYALDt)
   D-Glyceraldehyde [extracellular space] <-> D-Glyceraldehyde [cytosol]

11. Glycolate transport via proton symport, reversible (GLYCLTt2r)
   Glycolate [extracellular space] + H+ [extracellular space] <-> Glycolate [cytosol] + H+ [cytosol]

12. Glycine reversible transport via proton symport (GLYt2r)
   Glycine [extracellular space] + H+ [extracellular space] <-> Glycine [cytosol] + H+ [cytosol]
   Genes: WP_027872532.1

13. H2O transport via diffusion (H2Ot)
   H2O [extracellular space] <-> H2O [cytosol]
   Genes: none (spontaneous)

14. H2St
   Hydrogen sulfide [extracellular space] <-> Hydrogen sulfide [cytosol]
   Genes: none (spontaneous)

15. L-idonate transport via proton symport, reversible (IDONt2r), EC 3.6.3
   H+ [extracellular space] + L-Idonate [extracellular space] <-> H+ [cytosol] + L-Idonate [cytosol]

16. Potassium reversible transport  via proton symport (Kt2r)
   H+ [extracellular space] + Potassium [extracellular space] -> H+ [cytosol] + Potassium [cytosol]
   Genes: WP_027873434.1 or WP_027874927.1 or WP_084498023.1

17. Sodium proton antiporter  HNA is 11 (NAt3_1)
   Sodium [cytosol] + H+ [extracellular space] -> H+ [cytosol] + Sodium [extracellular space]
   Genes: WP_027874724.1 or WP_027874725.1 or WP_036256781.1

18. Ammonia reversible transport (NH4t)
   Ammonium [extracellular space] <-> Ammonium [cytosol]
   Genes: WP_084497945.1 (can also be spontaneous)

19. NO transport (diffusion) (NOt)
   Nitric oxide [extracellular space] <-> Nitric oxide [cytosol]

20. O2 transport  diffusion (O2t)
   O2 [extracellular space] <-> O2 [cytosol]
   Genes: none (spontaneous)

21. Phosphate reversible transport via symport (PIt2r)
   H+ [extracellular space] + Phosphate [extracellular space] <-> H+ [cytosol] + Phosphate [cytosol]
   Genes: WP_027874775.1 or WP_084498110.1

22. L proline reversible transport via proton symport (PROt2r)
   H+ [extracellular space] + L-Proline [extracellular space] <-> H+ [cytosol] + L-Proline [cytosol]
   Genes: WP_027873360.1

23. Na+/Proline-L symporter (PROt4)
   Sodium [extracellular space] + L-Proline [extracellular space] -> Sodium [cytosol] + L-Proline [cytosol]
   Genes: WP_027873360.1

24. Spermidine transport out via proton antiport (SPMDt3)
   Spermidine [cytosol] + H+ [extracellular space] -> H+ [cytosol] + Spermidine [extracellular space]
   Genes: WP_051171132.1

25. Urea transport via facilitate diffusion (UREAt)
   Urea [extracellular space] <-> Urea [cytosol]

Genes: WP_027872532.1, WP_036256007.1, WP_027873434.1, WP_027874927.1, WP_084498023.1, WP_027874724.1, WP_027874725.1, WP_036256781.1, WP_084497945.1, WP_027874775.1, WP_084498110.1, WP_027873360.1, WP_051171132.1